# Predicted complex GFM2-PTCD1
Organism: Homo sapiens
Complex Portal accession: CPX-15309

Components:
- PTCD1 (Pentatricopeptide repeat-containing protein 1, mitochondrial, UniProt O75127)
- GFM2 (Ribosome-releasing factor 2, mitochondrial, UniProt Q969S9)

hu.MAP: huMAP3_02772.1
Evidence: machine learning method evidence used in automatic assertion (ECO:0008004)